A KEGG organism pathway
Organism: Luteibacter aegosomatis (Prokaryotes > Bacteria > other Gammaproteobacteria > Luteibacter)
The steps and any description are KEGG's general ones. This genome's genes are matched to them by orthology.
Only part of this genome's gene assignments is listed here.

Interactions and regulation (reference wiring, genes placed by orthology):
Key: -> activation, -| inhibition, => induced expression, =| repressed expression, --- binding, -+- dissociation, ..> indirect effect, -/- lost interaction, ... state change.
L2Y94_08990 [fusK] -> L2Y94_08995 [fusR] (phosphorylation)

Genes:
trpE (L2Y94_03155): anthranilate synthase component I [K01657; EC 4.1.3.27]
L2Y94_10910: AMP-binding protein [K01897; EC 6.2.1.3]
L2Y94_13055: ATP-binding cassette domain-containing protein [K02052]
secA (L2Y94_17650): preprotein translocase subunit SecA [K03070; EC 7.4.2.8]
secB (L2Y94_01705): preprotein translocase subunit SecB [K03071]
secE (L2Y94_16875): preprotein translocase subunit SecE [K03073]
secG (L2Y94_08510): preprotein translocase subunit SecG [K03075]
secY (L2Y94_16710): preprotein translocase subunit SecY [K03076]
ffh (L2Y94_07420): signal recognition particle subunit SRP54 [K03106; EC 3.6.5.4]
ftsY (L2Y94_05835): fused signal recognition particle receptor [K03110]
yajC (L2Y94_04640): preprotein translocase subunit YajC [K03210]
yidC (L2Y94_21210): YidC/Oxa1 family membrane protein insertase [K03217]
hfq (L2Y94_08115): host factor-I protein [K03666]
trbL (L2Y94_07995): type IV secretion system protein TrbL [K07344]
L2Y94_04955: ATP-binding protein [K07645; EC 2.7.13.3]
L2Y94_19310: ATP-binding protein [K07645; EC 2.7.13.3]
crp (L2Y94_18945): CRP/FNR family transcriptional regulator, cyclic AMP receptor protein [K10914]
cqsA (L2Y94_07685): CAI-1 autoinducer synthase [K10915; EC 2.3.-.-]
ribD (L2Y94_04480): diaminohydroxyphosphoribosylaminopyrimidine deaminase / 5-amino-6-(5-phosphoribosylamino)uracil reductase [K11752; EC 3.5.4.26, 1.1.1.193]
L2Y94_08990: MASE1 domain-containing protein [K20263; EC 2.7.13.3]
L2Y94_08995: response regulator transcription factor [K20264]
trbB (L2Y94_00655): type IV secretion system protein TrbB [K20527; EC 7.4.2.8]
trbB (L2Y94_07965): type IV secretion system protein TrbB [K20527; EC 7.4.2.8]
trbG (L2Y94_00680): type IV secretion system protein TrbG [K20532]
trbG (L2Y94_08005): type IV secretion system protein TrbG [K20532]

The pathway described above: Quorum sensing - Luteibacter aegosomatis
KEGG pathway laeg02024
Class: Cellular Processes > Cellular community - prokaryotes

Quorum sensing (QS) is a regulatory system that allows bacteria to share information about cell density and adjust gene expression accordingly. All QS bacteria produce and release chemical signal molecules called autoinducers (AIs) that increase in concentration as a function of cell density. The most commonly studied AIs belong to one of the following three categories: acylated homoserine lactones, also referred to as AI-1, used by Gram-negative bacteria; peptide signals, used by Gram-positive bacteria; and AI-2, used by both Gram-negative and Gram-positive bacteria. QS can be divided into at least 4 steps: production of AIs by the bacterial cell; release of AIs, either actively or passively, into the surrounding environment; recognition of AIs by specific receptors; and leading to changes in gene regulation once they exceed a threshold concentration. The processes controlled by QS include virulence, competence, conjugation, antibiotic production, motility, sporulation, and biofilm formation.
